MapMan bin: Coenzyme metabolism > prenylquinone biosynthesis > solanesyl diphosphate synthase activities > trans-long-chain prenyl diphosphate synthase (PPPS)
Species: Glycine max
Database: MapMan bin assignment (MapMan store resource 533)
Identifier: 7.8.2.2
Parent bin: Coenzyme metabolism > prenylquinone biosynthesis > solanesyl diphosphate synthase activities

Genes assigned to this bin (2):
- LOC100780374 (solanesyl diphosphate synthase 3, chloroplastic/mitochondrial)
- LOC100792725 (solanesyl diphosphate synthase 3, chloroplastic/mitochondrial)
